Organism: Lotus japonicus
Source: MapMan bin assignment (MapMan store resource 543)

Subgroup 1 (19):
lotjagi1g1v0406400, lotjagi1g1v0563800, lotjagi1g1v0640700, lotjagi1g1v0747100, lotjagi2g1v0384600, lotjagi2g1v0390100, lotjagi3g1v0050600, lotjagi3g1v0163800, lotjagi3g1v0369100, lotjagi3g1v0514000, lotjagi4g1v0117700, lotjagi4g1v0124800, lotjagi4g1v0309200, lotjagi4g1v0336400, lotjagi5g1v0043900, lotjagi5g1v0274000, lotjagi6g1v0013200, lotjagi6g1v0232400, lotjagi6g1v0360600_lc

Subgroup 2 (5):
lotjagi1g1v0136300, lotjagi1g1v0344700, lotjagi1g1v0344800, lotjagi3g1v0345600, lotjagi4g1v0040200

Subgroup 3 (2):
lotjagi4g1v0196600, lotjagi2g1v0419600

MapMan bin: RNA biosynthesis > transcriptional regulation > C2C2 transcription factor superfamily > GATA trancription factor families
Identifier: 15.5.1.3
Parent bin: RNA biosynthesis > transcriptional regulation > C2C2 transcription factor superfamily
Child terms with annotated genes: RNA biosynthesis > transcriptional regulation > C2C2 transcription factor superfamily > GATA trancription factor families > transcription factor (A/B-GATA) (19); RNA biosynthesis > transcriptional regulation > C2C2 transcription factor superfamily > GATA trancription factor families > transcription factor (C-GATA) (5); RNA biosynthesis > transcriptional regulation > C2C2 transcription factor superfamily > GATA trancription factor families > transcription factor (D-GATA) (2)
